A KEGG organism pathway
Organism: Tenacibaculum dicentrarchi (Prokaryotes > Bacteria > Bacteroidota > Tenacibaculum)
Projected from a reference pathway through KEGG orthologs, so not all of it need apply to this organism.

## Reaction sequence 1
(1) L-Aspartate => 4-Phospho-L-aspartate. ATP + L-Aspartate <=> ADP + 4-Phospho-L-aspartate (R00480, EC 2.7.2.4). Catalysed by aspartate kinase: AUW17_11800; bifunctional aspartokinase / homoserine dehydrogenase 1: AUW17_07280, AUW17_05550.
(2) 4-Phospho-L-aspartate => L-Aspartate 4-semialdehyde. L-Aspartate 4-semialdehyde + Orthophosphate + NADP+ <=> 4-Phospho-L-aspartate + NADPH + H+ (R02291, EC 1.2.1.11). Catalysed by aspartate-semialdehyde dehydrogenase: AUW17_00285.
(3) L-Aspartate 4-semialdehyde <=> L-Homoserine. L-Homoserine + NAD+ <=> L-Aspartate 4-semialdehyde + NADH + H+ (R01773, EC 1.1.1.3). Catalysed by bifunctional aspartokinase / homoserine dehydrogenase 1: AUW17_07280, AUW17_05550. Alternatively: L-Homoserine + NADP+ <=> L-Aspartate 4-semialdehyde + NADPH + H+ (R01775, EC 1.1.1.3). Catalysed by bifunctional aspartokinase / homoserine dehydrogenase 1: AUW17_07280, AUW17_05550.
(4) L-Homoserine => O-Phospho-L-homoserine. ATP + L-Homoserine <=> ADP + O-Phospho-L-homoserine (R01771, EC 2.7.1.39). Catalysed by homoserine kinase: AUW17_07285.
(5) O-Phospho-L-homoserine => L-Threonine. O-Phospho-L-homoserine + H2O <=> L-Threonine + Orthophosphate (R01466, EC 4.2.3.1). Catalysed by threonine synthase: AUW17_07290.

## Reaction sequence 2
(1) Glycine + Lipoylprotein <=> [Protein]-S8-aminomethyldihydrolipoyllysine + CO2 (R03425, EC 1.4.4.2). Catalysed by glycine cleavage system P protein (glycine dehydrogenase): AUW17_08615.
(2) [Protein]-S8-aminomethyldihydrolipoyllysine + Tetrahydrofolate <=> Dihydrolipoylprotein + 5,10-Methylenetetrahydrofolate + Ammonia (R04125, EC 2.1.2.10). Catalysed by glycine cleavage system T protein (aminomethyltransferase): AUW17_04825.
(3) Dihydrolipoylprotein => Lipoylprotein. Dihydrolipoylprotein + NAD+ <=> Lipoylprotein + NADH + H+ (R03815, EC 1.8.1.4). Catalysed by dihydrolipoyl dehydrogenase: AUW17_10200, AUW17_08090.
(4) From the substrate of step 2: Glycine + Tetrahydrofolate => Ammonia + 5,10-Methylenetetrahydrofolate. Glycine + Tetrahydrofolate + NAD+ <=> 5,10-Methylenetetrahydrofolate + Ammonia + CO2 + NADH + H+ (R01221, EC 1.4.1.27). Catalysed by glycine cleavage system P protein (glycine dehydrogenase): AUW17_08615; dihydrolipoyl dehydrogenase: AUW17_10200, AUW17_08090; glycine cleavage system T protein (aminomethyltransferase): AUW17_04825; glycine cleavage system H protein: AUW17_00810.

## Reaction sequence 3 (genes listed for only part of it)
(1) 3-Phospho-D-glycerate <=> 3-Phosphonooxypyruvate. 3-Phospho-D-glycerate + NAD+ <=> 3-Phosphonooxypyruvate + NADH + H+ (R01513, EC 1.1.1.95). Catalysed by D-3-phosphoglycerate dehydrogenase / 2-oxoglutarate reductase: AUW17_01245, AUW17_07345, AUW17_08605.
(2) 3-Phosphonooxypyruvate <=> O-Phospho-L-serine. O-Phospho-L-serine + 2-Oxoglutarate <=> 3-Phosphonooxypyruvate + L-Glutamate (R04173, EC 2.6.1.52). Catalysed by phosphoserine aminotransferase: AUW17_07340.
(3) O-Phospho-L-serine => L-Serine. Reaction R00582. No gene is listed for this step.

## Further reactions
* Glycine <=> L-Serine. 5,10-Methylenetetrahydrofolate + Glycine + H2O <=> Tetrahydrofolate + L-Serine (R00945, EC 2.1.2.1). Catalysed by glycine hydroxymethyltransferase: glyA (AUW17_06115).
* L-Serine => Pyruvate. L-Serine <=> Pyruvate + Ammonia (R00220, EC 4.3.1.17, 4.3.1.19). Catalysed by L-serine dehydratase: AUW17_03950; threonine dehydratase: AUW17_05685.
* L-Serine + L-Homocysteine => L-Cystathionine. L-Serine + L-Homocysteine <=> L-Cystathionine + H2O (R01290, EC 4.2.1.22). Catalysed by cystathionine beta-synthase: AUW17_05900, AUW17_06820.
* Glycine <=> L-2-Amino-3-oxobutanoic acid. Acetyl-CoA + Glycine <=> CoA + L-2-Amino-3-oxobutanoic acid (R00371, EC 2.3.1.29). Catalysed by glycine C-acetyltransferase: AUW17_01210, AUW17_03800.
* L-Threonine => 2-Oxobutanoate. L-Threonine <=> 2-Oxobutanoate + Ammonia (R00996, EC 4.3.1.19). Catalysed by threonine dehydratase: AUW17_05685.
* L-Serine => L-Cysteine. L-Serine + Hydrogen sulfide <=> L-Cysteine + H2O (R00891, EC 4.2.1.22). Catalysed by cystathionine beta-synthase: AUW17_05900, AUW17_06820.
* L-Serine => Phosphatidylserine. CDP-diacylglycerol + L-Serine <=> CMP + Phosphatidylserine (R01800, EC 2.7.8.8). Catalysed by CDP-diacylglycerol---serine O-phosphatidyltransferase: AUW17_04955.
* L-Serine => L-Tryptophan. L-Serine + Indoleglycerol phosphate <=> L-Tryptophan + D-Glyceraldehyde 3-phosphate + H2O (R02722, EC 4.2.1.20). Catalysed by tryptophan synthase alpha chain: AUW17_09770; tryptophan synthase beta chain: AUW17_09775.
* 2-Phospho-D-glycerate <=> 3-Phospho-D-glycerate (R01518, EC 5.4.2.12). Catalysed by 2,3-bisphosphoglycerate-independent phosphoglycerate mutase: AUW17_01710.

The pathway described above: Glycine, serine and threonine metabolism - Tenacibaculum dicentrarchi
KEGG pathway tdi00260
Class: Metabolism > Amino acid metabolism

## Modules complete in this genome
* Threonine biosynthesis, aspartate => homoserine => threonine (M00018)
* Glycine cleavage system (M00621)
